L-proline biosynthesis in Nitrobacter winogradskyi Nb-255

Class: Amino-acid biosynthesis. Proteins placed by automatic annotation (unreviewed entries).

Sub-pathway: L-proline from L-glutamate 5-semialdehyde
Step 1 of 1: pyrroline-5-carboxylate reductase (EC 1.5.1.2). Genes: proC (Nwi_2514, Q3SPM4)
  L-proline + NAD(+) = (S)-1-pyrroline-5-carboxylate + NADH + 2 H(+) [RHEA:14105]
  L-proline + NADP(+) = (S)-1-pyrroline-5-carboxylate + NADPH + 2 H(+) [RHEA:14109]

Not placed at a step:
Other members. Genes: Nwi_2516 (Q3SPM2)
